Methane metabolism - Phytobacter ursingii
KEGG pathway kin00680
Organism: Phytobacter ursingii (Prokaryotes > Bacteria > Enterobacteria > Phytobacter)
Genes are placed on KEGG's reference pathway by orthology. The organism may not use every step.
Class: Metabolism > Energy metabolism

Methane is metabolized principally by methanotrophs and methanogens in the global carbon cycle. Methanotrophs consume methane as the only source of carbon, while methanogens produce methane as a metabolic byproduct. Methylotrophs, which are microorganisms that can obtain energy for growth by oxidizing one-carbon compounds, such as methanol and methane, are situated between methanotrophs and methanogens. Methanogens can obtain energy for growth by converting a limited number of substrates to methane under anaerobic conditions. Three types of methanogenic pathways are known: CO2 to methane, methanol to methane, and acetate to methane. Methanogens use 2-mercaptoethanesulfonate (CoM; coenzyme M) as the terminal methyl carrier in methanogenesis and have four enzymes for CoM biosynthesis. Coenzyme B-Coenzyme M heterodisulfide reductase (Hdr), requiring for the final reaction steps of methanogenic pathway, is divided into two types: cytoplasmic HdrABC in most methanogens and membrane-bound HdrED in Methanosarcina species. In methanotrophs and methyltrophs methane is oxidized to form formaldehyde, which is at the diverging point for further oxidation to CO2 for energy source and assimilation for biosynthesis. There are three pathways that convert formaldehyde to C2 or C3 compounds: serine pathway, ribulose monophosphate pathway, and xylulose monophosphate pathway. The first two pathways are found in prokaryotes and the third is found in yeast. As a special case of methylotrophs, various amines can be used as carbon sources in trimethylamine metabolism.

Serine biosynthesis, glycerate-3P => serine (module M00020, complete in this genome)
1. 3-Phospho-D-glycerate => 3-Phosphonooxypyruvate. 3-Phospho-D-glycerate + NAD+ <=> 3-Phosphonooxypyruvate + NADH + H+ (R01513, EC 1.1.1.95). Catalysed by D-3-phosphoglycerate dehydrogenase / 2-oxoglutarate reductase: AB182_03755.
2. 3-Phosphonooxypyruvate => O-Phospho-L-serine. O-Phospho-L-serine + 2-Oxoglutarate <=> 3-Phosphonooxypyruvate + L-Glutamate (R04173, EC 2.6.1.52). Catalysed by phosphoserine aminotransferase: AB182_16560, AB182_29355.
3. O-Phospho-L-serine => L-Serine. O-Phospho-L-serine + H2O <=> L-Serine + Orthophosphate (R00582, EC 3.1.3.3). Catalysed by phosphoserine phosphatase: serB (AB182_21805).

Formaldehyde assimilation, serine pathway (module M00346, partly present)
1. Glycine => L-Serine. 5,10-Methylenetetrahydrofolate + Glycine + H2O <=> Tetrahydrofolate + L-Serine (R00945, EC 2.1.2.1). Catalysed by glycine hydroxymethyltransferase: AB182_05775.
2. L-Serine => Hydroxypyruvate. Reaction R00588. No gene is listed for this step.
3. Hydroxypyruvate => D-Glycerate. D-Glycerate + NAD+ <=> Hydroxypyruvate + NADH + H+ (R01388, EC 1.1.1.29). Catalysed by glycerate dehydrogenase: AB182_20230.
4. D-Glycerate => 2-Phospho-D-glycerate. D-Glycerate + ATP <=> 2-Phospho-D-glycerate + ADP (R08572, EC 2.7.1.165). Catalysed by glycerate 2-kinase: AB182_01820.
5. 2-Phospho-D-glycerate <=> Phosphoenolpyruvate. 2-Phospho-D-glycerate <=> Phosphoenolpyruvate + H2O (R00658, EC 4.2.1.11). Catalysed by enolase 1/2/3: AB182_20220, eno (AB182_04525).
6. Phosphoenolpyruvate => Oxaloacetate. Orthophosphate + Oxaloacetate <=> H2O + Phosphoenolpyruvate + CO2 (R00345, EC 4.1.1.31). Catalysed by phosphoenolpyruvate carboxylase: AB182_24455.
7. Oxaloacetate => (S)-Malate. (S)-Malate + NAD+ <=> Oxaloacetate + NADH + H+ (R00342, EC 1.1.1.37). Catalysed by malate dehydrogenase: AB182_28155.
8. (S)-Malate => L-Malyl-CoA. Reaction R01256. No gene is listed for this step.
9. L-Malyl-CoA => Glyoxylate. Reaction R00473. No gene is listed for this step.
10. Glyoxylate => Glycine. Reaction R00588. No gene is listed for this step.

Formaldehyde assimilation, xylulose monophosphate pathway (module M00344, partly present)
1. Formaldehyde => Glycerone. Reaction R01440. No gene is listed for this step.
2. Glycerone => Glycerone phosphate. Reaction R01011. No gene is listed for this step.
3. Glycerone phosphate <=> D-Fructose 1,6-bisphosphate. D-Fructose 1,6-bisphosphate <=> Glycerone phosphate + D-Glyceraldehyde 3-phosphate (R01068, EC 4.1.2.13). Catalysed by fructose-bisphosphate aldolase, class II: AB182_03725, AB182_25825, AB182_25830, AB182_23225, AB182_24815; fructose-bisphosphate aldolase, class I: AB182_07700.
4. D-Fructose 1,6-bisphosphate => D-Fructose 6-phosphate. D-Fructose 1,6-bisphosphate + H2O <=> D-Fructose 6-phosphate + Orthophosphate (R00762, EC 3.1.3.11). Catalysed by fructose-1,6-bisphosphatase II: AB182_24595; fructose-1,6-bisphosphatase I: AB182_22545.

Further reactions
Acetate <=> Acetyl phosphate. ATP + Acetate <=> ADP + Acetyl phosphate (R00315, EC 2.7.2.1). Catalysed by acetate kinase: AB182_06895.
Acetyl phosphate <=> Acetyl-CoA. Acetyl-CoA + Orthophosphate <=> CoA + Acetyl phosphate (R00230, EC 2.3.1.8). Catalysed by phosphate acetyltransferase: AB182_06890.
Acetate <=> Acetyl-CoA. ATP + Acetate + CoA <=> AMP + Diphosphate + Acetyl-CoA (R00235, EC 6.2.1.1). Catalysed by acetyl-CoA synthetase: AB182_23275.
(2R)-3-Sulfolactate => 3-Sulfopyruvate. (2R)-3-Sulfolactate + NAD+ <=> 3-Sulfopyruvate + NADH + H+ (R07136, EC 1.1.1.37). Catalysed by malate dehydrogenase: AB182_28155.
D-Fructose 6-phosphate => D-Fructose 1,6-bisphosphate. ATP + D-Fructose 6-phosphate <=> ADP + D-Fructose 1,6-bisphosphate (R00756, EC 2.7.1.11). Catalysed by 6-phosphofructokinase 1: AB182_24645, AB182_24830; 6-phosphofructokinase 2: AB182_10230.
L-Serine => 5,10-Methylenetetrahydromethanopterin. L-Serine + 5,6,7,8-Tetrahydromethanopterin <=> 5,10-Methylenetetrahydromethanopterin + Glycine + H2O (R09099, EC 2.1.2.1). Catalysed by glycine hydroxymethyltransferase: AB182_05775.
2-Phospho-D-glycerate <=> 3-Phospho-D-glycerate (R01518, EC 5.4.2.11, 5.4.2.12). Catalysed by 2,3-bisphosphoglycerate-dependent phosphoglycerate mutase: gpmA (AB182_17480); 2,3-bisphosphoglycerate-independent phosphoglycerate mutase: AB182_26150; 2,3-bisphosphoglycerate-dependent phosphoglycerate mutase: AB182_21765.
Formate => CO2. Formate + NAD+ <=> H+ + CO2 + NADH (R00519, EC 1.17.1.9). Catalysed by formate dehydrogenase major subunit: AB182_24860, AB182_24865; formate dehydrogenase iron-sulfur subunit: AB182_24870; formate dehydrogenase subunit gamma: AB182_24875.
CO2 => Formate. CO2 + Hydrogen <=> Formate (R12754, EC 1.17.98.5). Catalysed by formate dehydrogenase (hydrogenase) / hydrogen-dependent carbon dioxide reductase: AB182_23245, AB182_23240, AB182_04850.
Pyruvate => Phosphoenolpyruvate. ATP + Pyruvate + H2O <=> AMP + Phosphoenolpyruvate + Orthophosphate (R00199, EC 2.7.9.2). Catalysed by pyruvate, water dikinase: AB182_10330.
S-(Hydroxymethyl)glutathione => S-Formylglutathione. S-(Hydroxymethyl)glutathione + NAD+ <=> S-Formylglutathione + NADH + H+ (R06983, EC 1.1.1.284). Catalysed by S-(hydroxymethyl)glutathione dehydrogenase / alcohol dehydrogenase: AB182_12720.
S-Formylglutathione => Formate. S-Formylglutathione + H2O <=> Formate + Glutathione (R00527, EC 3.1.2.12). Catalysed by S-formylglutathione hydrolase: AB182_07470.

Modules complete in this genome
Serine biosynthesis, glycerate-3P => serine (M00020)
